L-leucine biosynthesis in Methanobrevibacter olleyae

Class: Amino-acid biosynthesis. Proteins placed by automatic annotation (unreviewed entries).

Sub-pathway: L-leucine from 3-methyl-2-oxobutanoate
Step 2 of 4: 3-isopropylmalate dehydratase (EC 4.2.1.33). Genes: leuC (YLM1_0055, A0A126QZ16), leuC (YLM1_1566, A0A126R1G1), leuD (YLM1_1567, A0A126R227)
  (2R,3S)-3-isopropylmalate = (2S)-2-isopropylmalate [RHEA:32287]
Step 4 of 4: branched-chain-amino-acid transaminase (EC 2.6.1.42). Genes: ilvE (YLM1_1712, A0A126R2G8)
  L-isoleucine + 2-oxoglutarate = (S)-3-methyl-2-oxopentanoate + L-glutamate [RHEA:24801]
  L-valine + 2-oxoglutarate = 3-methyl-2-oxobutanoate + L-glutamate [RHEA:24813]
  L-leucine + 2-oxoglutarate = 4-methyl-2-oxopentanoate + L-glutamate [RHEA:18321]
